# Nicotinate and nicotinamide metabolism - Rodentibacter abscessus
KEGG pathway rabs00760
Organism: Rodentibacter abscessus (Prokaryotes > Bacteria > other Gammaproteobacteria > Rodentibacter)
Projected from a reference pathway through KEGG orthologs, so not all of it need apply to this organism.
Only part of this genome's gene assignments is listed here.
Class: Metabolism > Metabolism of cofactors and vitamins

Reactions
* Nicotinate D-ribonucleotide <=> Deamino-NAD+. ATP + Nicotinate D-ribonucleotide <=> Diphosphate + Deamino-NAD+ (R03005, EC 2.7.7.1). Catalysed by HTH-type transcriptional regulator, transcriptional repressor of NAD biosynthesis genes: nadR (THUN1654_19010).
* Nicotinate D-ribonucleotide => Nicotinate D-ribonucleoside. Nicotinate D-ribonucleotide + H2O <=> Nicotinate D-ribonucleoside + Orthophosphate (R03346, EC 3.1.3.5). Catalysed by 5'/3'-nucleotidase: surE (THUN1654_14450); 5'-nucleotidase / UDP-sugar diphosphatase: ushA (THUN1654_09220).
* Nicotinate D-ribonucleoside <=> Nicotinate. Nicotinate D-ribonucleoside + Orthophosphate <=> Nicotinate + alpha-D-Ribose 1-phosphate + H+ (R02295, EC 2.4.2.1). Catalysed by purine-nucleoside phosphorylase: deoD (THUN1654_14390).
* Deamino-NAD+ => Nicotinate D-ribonucleotide. Deamino-NAD+ + H2O <=> AMP + Nicotinate D-ribonucleotide (R03004, EC 3.6.1.22, 3.6.1.9). Catalysed by NAD+ diphosphatase: nudC (THUN1654_10040); nucleoside triphosphate diphosphatase: mazG (THUN1654_16210).
* NAD+ => Nicotinamide D-ribonucleotide. NAD+ + H2O <=> AMP + Nicotinamide D-ribonucleotide (R00103, EC 3.6.1.22, 3.6.1.9). Catalysed by NAD+ diphosphatase: nudC; nucleoside triphosphate diphosphatase: mazG.
* Nicotinamide D-ribonucleotide <=> NAD+. ATP + Nicotinamide D-ribonucleotide <=> Diphosphate + NAD+ (R00137, EC 2.7.7.1). Catalysed by HTH-type transcriptional regulator, transcriptional repressor of NAD biosynthesis genes: nadR.
* NAD+ <=> NADP+. NADPH + NAD+ + H+ <=> NADP+ + NADH + H+ (R13176, EC 7.1.1.1). Catalysed by proton-translocating NAD(P)+ transhydrogenase subunit beta: pntB (THUN1654_03610).
* Nicotinamide D-ribonucleotide => Nicotinamide-beta-riboside. Nicotinamide D-ribonucleotide + H2O <=> Nicotinamide-beta-riboside + Orthophosphate (R02323, EC 3.1.3.5). Catalysed by 5'/3'-nucleotidase: surE; 5'-nucleotidase / UDP-sugar diphosphatase: ushA.
* Nicotinamide-beta-riboside <=> Nicotinamide. Nicotinamide-beta-riboside + Orthophosphate <=> Nicotinamide + alpha-D-Ribose 1-phosphate (R02294, EC 2.4.2.1). Catalysed by purine-nucleoside phosphorylase: deoD.
* Nicotinamide-beta-riboside => Nicotinamide D-ribonucleotide. ATP + Nicotinamide-beta-riboside <=> ADP + Nicotinamide D-ribonucleotide (R02324, EC 2.7.1.22). Catalysed by HTH-type transcriptional regulator, transcriptional repressor of NAD biosynthesis genes: nadR.
